Pyruvate fermentation to lactate in Petrocella atlantisensis

Class: Fermentation. Proteins placed by automatic annotation (unreviewed entries).

Sub-pathway: (S)-lactate from pyruvate
Step 1 of 1: L-lactate dehydrogenase (EC 1.1.1.27). Genes: ldh (PATL70BA_2227, A0A3P7PWM3)
  (S)-lactate + NAD(+) = pyruvate + NADH + H(+) [RHEA:23444]
